Organism: Pieris macdunnoughi. Proteins placed by automatic annotation (unreviewed entries).

Sub-pathway: L-serine from 3-phospho-D-glycerate
Step 2 of 3: phosphoserine transaminase (EC 2.6.1.52). Genes: PMACD_LOCUS1644 (A0A821MCY5), PMACD_LOCUS16595 (A0A821Y7B9), PMACD_LOCUS16594 (A0A821YI69)
  O-phospho-L-serine + 2-oxoglutarate = 3-phosphooxypyruvate + L-glutamate [RHEA:14329]
  4-(phosphooxy)-L-threonine + 2-oxoglutarate = (R)-3-hydroxy-2-oxo-4-phosphooxybutanoate + L-glutamate [RHEA:16573]

Not placed at a step:
Other members. Genes: PMACD_LOCUS14002 (A0A821WX00)

Pathway: L-serine biosynthesis (amino-acid biosynthesis) in Pieris macdunnoughi.
